Pathway: Terpenoid backbone biosynthesis - Neodiprion lecontei (redheaded pine sawfly)
KEGG pathway nlo00900
Organism: Neodiprion lecontei (redheaded pine sawfly) (Eukaryotes > Animals > Insects > Hymenoptera)
Derived from the reference map by orthology, which does not show that the pathway is active here.
Class: Metabolism > Metabolism of terpenoids and polyketides

Terpenoids, also known as isoprenoids, are a large class of natural products consisting of isoprene (C5) units. There are two biosynthetic pathways, the mevalonate pathway and the non-mevalonate pathway or the MEP/DOXP pathway, for the terpenoid building blocks: isopentenyl diphosphate (IPP) and dimethylallyl diphosphate (DMAPP). The action of prenyltransferases then generates higher-order building blocks: geranyl diphosphate (GPP), farsenyl diphosphate (FPP), and geranylgeranyl diphosphate (GGPP), which are the precursors of monoterpenoids (C10), sesquiterpenoids (C15), and diterpenoids (C20), respectively. Condensation of these building blocks gives rise to the precursors of sterols (C30) and carotenoids (C40). The MEP/DOXP pathway is absent in higher animals and fungi, but in green plants the MEP/DOXP and mevalonate pathways co-exist in separate cellular compartments. The MEP/DOXP pathway, operating in the plastids, is responsible for the formation of essential oil monoterpenes and linalyl acetate, some sesquiterpenes, diterpenes, and carotenoids and phytol. The mevalonate pathway, operating in the cytosol, gives rise to triterpenes, sterols, and most sesquiterpenes.

C5 isoprenoid biosynthesis, mevalonate pathway (module M00095, complete in this genome)
(1) Acetyl-CoA <=> Acetoacetyl-CoA. 2 Acetyl-CoA <=> CoA + Acetoacetyl-CoA (R00238, EC 2.3.1.9). Catalysed by acetyl-CoA C-acetyltransferase: Acat2 (107218204), Acat1 (107222370).
(2) Acetoacetyl-CoA + Acetyl-CoA => (S)-3-Hydroxy-3-methylglutaryl-CoA. (S)-3-Hydroxy-3-methylglutaryl-CoA + CoA <=> Acetyl-CoA + H2O + Acetoacetyl-CoA (R01978, EC 2.3.3.10). Catalysed by hydroxymethylglutaryl-CoA synthase: Hmgs (107224885).
(3) (S)-3-Hydroxy-3-methylglutaryl-CoA => (R)-Mevalonate. (R)-Mevalonate + CoA + 2 NADP+ <=> (S)-3-Hydroxy-3-methylglutaryl-CoA + 2 NADPH + 2 H+ (R02082, EC 1.1.1.34). Catalysed by hydroxymethylglutaryl-CoA reductase (NADPH): Hmgcr (107218478).
(4) (R)-Mevalonate => (R)-5-Phosphomevalonate. ATP + (R)-Mevalonate <=> ADP + (R)-5-Phosphomevalonate (R02245, EC 2.7.1.36). Catalysed by mevalonate kinase: 107223163.
(5) (R)-5-Phosphomevalonate => (R)-5-Diphosphomevalonate. ATP + (R)-5-Phosphomevalonate <=> ADP + (R)-5-Diphosphomevalonate (R03245, EC 2.7.4.2). Catalysed by phosphomevalonate kinase: Pmvk (107220059).
(6) (R)-5-Diphosphomevalonate => Isopentenyl diphosphate. ATP + (R)-5-Diphosphomevalonate <=> ADP + Orthophosphate + Isopentenyl diphosphate + CO2 (R01121, EC 4.1.1.33). Catalysed by diphosphomevalonate decarboxylase: Mvd (107222729).
(7) Isopentenyl diphosphate <=> Dimethylallyl diphosphate (R01123, EC 5.3.3.2). Catalysed by isopentenyl-diphosphate Delta-isomerase: Idi (107218106).

C10-C20 isoprenoid biosynthesis, non-plant eukaryotes (module M00367, complete in this genome)
(1) Dimethylallyl diphosphate + Isopentenyl diphosphate => Geranyl diphosphate. Dimethylallyl diphosphate + Isopentenyl diphosphate <=> Diphosphate + Geranyl diphosphate (R01658, EC 2.5.1.1). Catalysed by farnesyl diphosphate synthase: Fpps (107219174); geranylgeranyl diphosphate synthase, type III: qm (107224666).
(2) Geranyl diphosphate + Isopentenyl diphosphate => trans,trans-Farnesyl diphosphate. Geranyl diphosphate + Isopentenyl diphosphate <=> Diphosphate + trans,trans-Farnesyl diphosphate (R02003, EC 2.5.1.10). Catalysed by farnesyl diphosphate synthase: Fpps; geranylgeranyl diphosphate synthase, type III: qm.
(3) trans,trans-Farnesyl diphosphate + Isopentenyl diphosphate => Geranylgeranyl diphosphate. trans,trans-Farnesyl diphosphate + Isopentenyl diphosphate <=> Diphosphate + Geranylgeranyl diphosphate (R02061, EC 2.5.1.29). Catalysed by geranylgeranyl diphosphate synthase, type III: qm.

Further reactions
- trans,trans-Farnesyl diphosphate => ditrans,polycis-Polyprenyl diphosphate. trans,trans-Farnesyl diphosphate + n Isopentenyl diphosphate <=> ditrans,polycis-Polyprenyl diphosphate + n Diphosphate (R05556, EC 2.5.1.87). Catalysed by ditrans,polycis-polyprenyl diphosphate synthase: Dhdds (107223496).
- (2E,6E)-Farnesol <=> 2-trans,6-trans-Farnesal. (2E,6E)-Farnesol + NADP+ <=> 2-trans,6-trans-Farnesal + NADPH + H+ (R03264, EC 1.1.1.216). Catalysed by NADP+-dependent farnesol dehydrogenase: 107218911, 107219107, 107219161, 107219317, 107219325, 107219326, 107219327, 107219331, 107219333, 107219334, 107219335, 107223160, 107224591, 124295189.
- trans,trans-Farnesyl diphosphate => all-trans-Decaprenyl diphosphate. trans,trans-Farnesyl diphosphate + 7 Isopentenyl diphosphate <=> all-trans-Decaprenyl diphosphate + 7 Diphosphate (R09249, EC 2.5.1.91). Catalysed by decaprenyl-diphosphate synthase subunit 1: qless (107220960); decaprenyl-diphosphate synthase subunit 2: Pdss2 (107227974).
- trans,trans-Farnesyl diphosphate => S-Farnesyl protein. trans,trans-Farnesyl diphosphate + Protein-cysteine <=> S-Farnesyl protein + Diphosphate (R09844, EC 2.5.1.58). Catalysed by protein farnesyltransferase subunit beta: Fntb (107227767); protein farnesyltransferase/geranylgeranyltransferase type-1 subunit alpha: Fnta (107217871).
- S-Farnesyl protein => Protein C-terminal S-farnesyl-L-cysteine. S-Farnesyl protein + H2O <=> Protein C-terminal S-farnesyl-L-cysteine + Peptide (R09845, EC 3.4.24.84). Catalysed by STE24 endopeptidase: 107224626; intramembrane prenyl-peptidase: Sras (107224033).
- Protein C-terminal S-farnesyl-L-cysteine => Protein C-terminal S-farnesyl-L-cysteine methyl ester. S-Adenosyl-L-methionine + Protein C-terminal S-farnesyl-L-cysteine <=> S-Adenosyl-L-homocysteine + Protein C-terminal S-farnesyl-L-cysteine methyl ester (R04496, EC 2.1.1.100). Catalysed by protein-S-isoprenylcysteine O-methyltransferase: ste14 (107223245).
- Farnesylcysteine => 2-trans,6-trans-Farnesal. Farnesylcysteine + Oxygen + H2O <=> 2-trans,6-trans-Farnesal + L-Cysteine + Hydrogen peroxide (R09562, EC 1.8.3.5, 1.8.3.6). Catalysed by prenylcysteine oxidase / farnesylcysteine lyase: 107224972.

Compounds on the reference map, across all species
Pyruvate; Acetyl-CoA; D-Glyceraldehyde 3-phosphate; Isopentenyl diphosphate; Dimethylallyl diphosphate; Acetoacetyl-CoA; Geranyl diphosphate; Geranylgeranyl diphosphate; (S)-3-Hydroxy-3-methylglutaryl-CoA; (R)-Mevalonate; trans,trans-Farnesyl diphosphate; (R)-5-Phosphomevalonate; (2E,6E)-Farnesol; (R)-5-Diphosphomevalonate; all-trans-Hexaprenyl diphosphate; cis-1,4-Polyisoprene; 2-trans,6-trans-Farnesal; all-trans-Nonaprenyl diphosphate; all-trans-Octaprenyl diphosphate; all-trans-Heptaprenyl diphosphate; all-trans-Pentaprenyl diphosphate; Protein C-terminal S-farnesyl-L-cysteine; di-trans,poly-cis-Undecaprenyl diphosphate; Protein C-terminal S-farnesyl-L-cysteine methyl ester; Phytyl diphosphate; ditrans,polycis-Polyprenyl diphosphate; Polyprenol; 2-C-Methyl-D-erythritol 4-phosphate; 4-(Cytidine 5'-diphospho)-2-C-methyl-D-erythritol; 2-Phospho-4-(cytidine 5'-diphospho)-2-C-methyl-D-erythritol; 1-Deoxy-D-xylulose 5-phosphate; 2-C-Methyl-D-erythritol 2,4-cyclodiphosphate; 1-Hydroxy-2-methyl-2-butenyl 4-diphosphate; Isoprene; 2-cis,6-trans-Farnesyl diphosphate; all-trans-Decaprenyl diphosphate; trans,octacis-Decaprenyl diphosphate; Farnesylcysteine; 2-cis,6-cis-Farnesyl diphosphate; tritrans,heptacis-Undecaprenyl diphosphate; trans,polycis-Polyprenyl diphosphate; S-Farnesyl protein; trans,trans-Farnesyl phosphate; Isopentenyl phosphate; (R)-Mevalonate 3-phosphate; (R)-Mevalonate 3,5-bisphosphate; trans-Anhydromevalonate 5-phosphate

Modules complete in this genome
- C10-C20 isoprenoid biosynthesis, non-plant eukaryotes (M00367)
- C5 isoprenoid biosynthesis, mevalonate pathway (M00095)

Related pathways
- Glycolysis / Gluconeogenesis; Steroid biosynthesis; Ubiquinone and other terpenoid-quinone biosynthesis; Cysteine and methionine metabolism; N-Glycan biosynthesis
